Organism: Caldibacillus thermoamylovorans. Proteins placed by automatic annotation (unreviewed entries).

Sub-pathway: phenylpyruvate from prephenate
Step 1 of 1: prephenate dehydratase (EC 4.2.1.51); chorismate mutase (EC 5.4.99.5). Genes: BT1A1_1852 (A0A090IVE5)
  prephenate + H(+) = 3-phenylpyruvate + CO2 + H2O [RHEA:21648]
  chorismate = prephenate [RHEA:13897]

Pathway: L-phenylalanine biosynthesis (amino-acid biosynthesis) in Caldibacillus thermoamylovorans.
